Organism: Paraburkholderia franconis. Proteins placed by automatic annotation (unreviewed entries).

Member: D-alanine--D-alanine ligase (EC 6.3.2.4). Genes: ddl (GCT13_03350, A0A7X1N6N5)
  2 D-alanine + ATP = D-alanyl-D-alanine + ADP + phosphate + H(+) [RHEA:11224]
Member: UDP-N-acetylmuramate dehydrogenase (EC 1.3.1.98). Genes: murB (GCT13_04630, A0A7X1N730)
  UDP-N-acetyl-alpha-D-muramate + NADP(+) = UDP-N-acetyl-3-O-(1-carboxyvinyl)-alpha-D-glucosamine + NADPH + H(+) [RHEA:12248]
Member: glutamate racemase (EC 5.1.1.3). Genes: murI (GCT13_20170, A0A7X1NC25)
  L-glutamate = D-glutamate [RHEA:12813]
Member: UDP-N-acetylmuramoyl-L-alanine--D-glutamate ligase (EC 6.3.2.9). Genes: murD (GCT13_03370, A0A7X1N618)
  UDP-N-acetyl-alpha-D-muramoyl-L-alanine + D-glutamate + ATP = UDP-N-acetyl-alpha-D-muramoyl-L-alanyl-D-glutamate + ADP + phosphate + H(+) [RHEA:16429]
Member: UDP-N-acetylglucosamine 1-carboxyvinyltransferase (EC 2.5.1.7). Genes: murA (GCT13_31065, A0A7X1NFU0)
  phosphoenolpyruvate + UDP-N-acetyl-alpha-D-glucosamine = UDP-N-acetyl-3-O-(1-carboxyvinyl)-alpha-D-glucosamine + phosphate [RHEA:18681]
Member: UDP-N-acetylmuramate--L-alanine ligase (EC 6.3.2.8). Genes: murC (GCT13_03355, A0A7X1N5Z3)
  UDP-N-acetyl-alpha-D-muramate + L-alanine + ATP = UDP-N-acetyl-alpha-D-muramoyl-L-alanine + ADP + phosphate + H(+) [RHEA:23372]
Member: UDP-N-acetylmuramoyl-L-alanyl-D-glutamate--2,6-diaminopimelate ligase (EC 6.3.2.13). Genes: murE (GCT13_03385, A0A7X1TE44)
  UDP-N-acetyl-alpha-D-muramoyl-L-alanyl-D-glutamate + meso-2,6-diaminopimelate + ATP = UDP-N-acetyl-alpha-D-muramoyl-L-alanyl-gamma-D-glutamyl-meso-2,6-diaminopimelate + ADP + phosphate + H(+) [RHEA:23676]
Member: peptidoglycan glycosyltransferase (EC 2.4.99.28). Genes: ftsW (GCT13_03365, A0A7X1N5Z7), GCT13_09625 (A0A7X1N923), rodA (GCT13_18955, A0A7X1NBI7), GCT13_24780 (A0A7X1NDQ3), GCT13_31215 (A0A7X1NG08), GCT13_32530 (A0A7X1NGI7), mtgA (GCT13_03090, A0A7X1TE32), GCT13_06090 (A0A7X1TEN7)
  [GlcNAc-(1->4)-Mur2Ac(oyl-L-Ala-gamma-D-Glu-L-Lys-D-Ala-D-Ala)](n)-di-trans,octa-cis-undecaprenyl diphosphate + beta-D-GlcNAc-(1->4)-Mur2Ac(oyl-L-Ala-gamma-D-Glu-L-Lys-D-Ala-D-Ala)-di-trans,octa-cis-undecaprenyl diphosphate = [GlcNAc-(1->4)-Mur2Ac(oyl-L-Ala-gamma-D-Glu-L-Lys-D-Ala-D-Ala)](n+1)-di-trans,octa-cis-undecaprenyl diphosphate + di-trans,octa-cis-undecaprenyl diphosphate + H(+) [RHEA:23708]
Member: UDP-N-acetylmuramoyl-tripeptide--D-alanyl-D-alanine ligase (EC 6.3.2.10). Genes: murF (GCT13_03380, A0A7X1TE88)
  D-alanyl-D-alanine + UDP-N-acetyl-alpha-D-muramoyl-L-alanyl-gamma-D-glutamyl-meso-2,6-diaminopimelate + ATP = UDP-N-acetyl-alpha-D-muramoyl-L-alanyl-gamma-D-glutamyl-meso-2,6-diaminopimeloyl-D-alanyl-D-alanine + ADP + phosphate + H(+) [RHEA:28374]
Member: phospho-N-acetylmuramoyl-pentapeptide-transferase (EC 2.7.8.13). Genes: mraY (GCT13_03375, A0A7X1TEA4)
  UDP-N-acetyl-alpha-D-muramoyl-L-alanyl-gamma-D-glutamyl-meso-2,6-diaminopimeloyl-D-alanyl-D-alanine + di-trans,octa-cis-undecaprenyl phosphate = di-trans,octa-cis-undecaprenyl diphospho-N-acetyl-alpha-D-muramoyl-L-alanyl-D-glutamyl-meso-2,6-diaminopimeloyl-D-alanyl-D-alanine + UMP [RHEA:28386]
Member: undecaprenyldiphospho-muramoylpentapeptide beta-N-acetylglucosaminyltransferase (EC 2.4.1.227). Genes: murG (GCT13_03360, A0A7X1N6P9)
  di-trans,octa-cis-undecaprenyl diphospho-N-acetyl-alpha-D-muramoyl-L-alanyl-D-glutamyl-meso-2,6-diaminopimeloyl-D-alanyl-D-alanine + UDP-N-acetyl-alpha-D-glucosamine = di-trans,octa-cis-undecaprenyl diphospho-[N-acetyl-alpha-D-glucosaminyl-(1->4)]-N-acetyl-alpha-D-muramoyl-L-alanyl-D-glutamyl-meso-2,6-diaminopimeloyl-D-alanyl-D-alanine + UDP + H(+) [RHEA:31227]
Other members. Genes: ftsI (GCT13_05250, A0A7X1N6N6), murJ (GCT13_04655, A0A7X1N745), mrdA (GCT13_18950, A0A7X1NCB7), GCT13_21810 (A0A7X1NCI3), ftsI (GCT13_03390, A0A7X1TEF0)

Pathway: peptidoglycan biosynthesis (cell wall biogenesis) in Paraburkholderia franconis.
